MapMan bin: Carbohydrate metabolism > starch metabolism > biosynthesis > plastidial phosphoglucose isomerase
Species: Petunia axillaris
Database: MapMan bin assignment (PLAZA 5.0)
Identifier: 3.2.2.1
Parent bin: Carbohydrate metabolism > starch metabolism > biosynthesis

Genes assigned to this bin (1):
- Peaxi162Scf00281g00319
